Galactose metabolism in Corynebacterium mastitidis DSM 44356
Subsystem of AGORA2 Corynebacterium mastitidis DSM 44356, a genome-scale metabolic model of Corynebacterium mastitidis DSM 44356, version 2.01. It holds 4 reactions and 6 genes.

1. Galactokinase, EC 2.7.1.6
   ATP + D-Galactose => ADP + D-galactopyranose 1-phosphate + proton  (cytosol)
   Genes: B140_RS0101510 or galK

2. Galactose-1-Phosphate Uridylyltransferase, EC 2.7.7.10, 2.7.7.64
   D-galactopyranose 1-phosphate + proton + UTP <=> Diphosphate + UDP-D-galactose(2-)  (cytosol)
   Genes: galT

3. UDPglucose 4-Epimerase, EC 5.1.3.2
   UDPglucose <=> UDP-D-galactose(2-)  (cytosol)
   Genes: galE or B140_RS0109815

4. UTP-Glucose-1-Phosphate Uridylyltransferase, EC 2.7.7.9
   D-Glucose 1-phosphate + proton + UTP <=> Diphosphate + UDPglucose  (cytosol)
   Genes: B140_RS0109430

Genes: B140_RS0101510, galK, galT, B140_RS0109430, galE, B140_RS0109815